Organism: Paenibacillus lemnae. Proteins placed by automatic annotation (unreviewed entries).

Sub-pathway: D-glyceraldehyde 3-phosphate and glycerone phosphate from D-tagatose 6-phosphate
Step 1 of 2: tagatose-6-phosphate kinase (EC 2.7.1.144). Genes: pfkB (HII30_02200, A0A848M2V5)
  D-tagatofuranose 6-phosphate + ATP = D-tagatofuranose 1,6-bisphosphate + ADP + H(+) [RHEA:12420]

Pathway: D-tagatose 6-phosphate degradation (carbohydrate metabolism) in Paenibacillus lemnae.
